Butanoate metabolism - Kocuria rhizophila
KEGG pathway krh00650
Organism: Kocuria rhizophila (Prokaryotes > Bacteria > Actinomycetota > Kocuria)
Genes are placed on KEGG's reference pathway by orthology. The organism may not use every step.
Class: Metabolism > Carbohydrate metabolism

[GABA (gamma-Aminobutyrate) shunt (module M00027, partly present)]
1) L-Glutamate => 4-Aminobutanoate. Reaction R00261. No gene is listed for this step.
2) 4-Aminobutanoate <=> Succinate semialdehyde. 4-Aminobutanoate + 2-Oxoglutarate <=> Succinate semialdehyde + L-Glutamate (R01648, EC 2.6.1.19). Catalysed by 4-aminobutyrate aminotransferase / (S)-3-amino-2-methylpropionate transaminase / 5-aminovalerate transaminase: gabT (KRH_19490).
3) Succinate semialdehyde => Succinate. Succinate semialdehyde + NAD+ + H2O <=> Succinate + NADH + H+ (R00713, EC 1.2.1.16). Catalysed by succinate-semialdehyde dehydrogenase / glutarate-semialdehyde dehydrogenase: KRH_19470, gabD (KRH_19480), KRH_21630. Alternatively: Succinate semialdehyde + NADP+ + H2O <=> Succinate + NADPH + H+ (R00714, EC 1.2.1.16, 1.2.1.79). Catalysed by succinate-semialdehyde dehydrogenase / glutarate-semialdehyde dehydrogenase: KRH_19470, gabD, KRH_21630.

[Further reactions]
- Acetyl-CoA <=> Acetoacetyl-CoA. 2 Acetyl-CoA <=> CoA + Acetoacetyl-CoA (R00238, EC 2.3.1.9). Catalysed by acetyl-CoA C-acetyltransferase: KRH_02360, fadA (KRH_16760).
- Acetoacetate <=> (R)-3-Hydroxybutanoate. (R)-3-Hydroxybutanoate + NAD+ <=> Acetoacetate + NADH + H+ (R01361, EC 1.1.1.30). Catalysed by 3-hydroxybutyrate dehydrogenase: bdhA (KRH_02330).
- Acetoacetate <=> Acetoacetyl-CoA. Succinyl-CoA + Acetoacetate <=> Succinate + Acetoacetyl-CoA (R00410, EC 2.8.3.5). Catalysed by 3-oxoacid CoA-transferase subunit A: scoA (KRH_02340); 3-oxoacid CoA-transferase subunit B: scoB (KRH_02350).
- Acetoacetate => Acetoacetyl-CoA. ATP + Acetoacetate + CoA <=> AMP + Diphosphate + Acetoacetyl-CoA (R01357, EC 6.2.1.16). Catalysed by acetoacetyl-CoA synthetase: acsA (KRH_18620).
- Succinate <=> Fumarate. Quinone + Succinate <=> Hydroquinone + Fumarate (R02164, EC 1.3.5.1). Catalysed by succinate dehydrogenase flavoprotein subunit: sdhA (KRH_07520), sdhA (KRH_17920); succinate dehydrogenase iron-sulfur subunit: KRH_02600, sdhB (KRH_07510), sdhB (KRH_17930); succinate dehydrogenase cytochrome b subunit: KRH_02610, sdhC (KRH_07530), sdhC (KRH_17900); succinate dehydrogenase membrane anchor subunit: sdhD (KRH_17910).
- Pyruvate => (S)-2-Acetolactate. (S)-2-Acetolactate + CO2 <=> 2 Pyruvate (R00226, EC 2.2.1.6). Catalysed by acetolactate synthase I/II/III large subunit: KRH_00190, ilvB (KRH_10210), KRH_19450; acetolactate synthase I/III small subunit: ilvN (KRH_10220).
- (R)-Acetoin <=> (R,R)-Butane-2,3-diol. (R,R)-Butane-2,3-diol + NAD+ <=> (R)-Acetoin + NADH + H+ (R02946, EC 1.1.1.4). Catalysed by (R,R)-butanediol dehydrogenase / meso-butanediol dehydrogenase / diacetyl reductase: KRH_22550.
- Diacetyl => (R)-Acetoin. (R)-Acetoin + NAD+ <=> Diacetyl + NADH + H+ (R02855, EC 1.1.1.303). Catalysed by (R,R)-butanediol dehydrogenase / meso-butanediol dehydrogenase / diacetyl reductase: KRH_22550.
- Crotonoyl-CoA <=> (S)-3-Hydroxybutanoyl-CoA. (S)-3-Hydroxybutanoyl-CoA <=> Crotonoyl-CoA + H2O (R03026, EC 4.2.1.150, 4.2.1.17). Catalysed by enoyl-CoA hydratase: echA (KRH_01700); short-chain-enoyl-CoA hydratase: KRH_05100.
- (S)-3-Hydroxybutanoyl-CoA <=> Acetoacetyl-CoA. (S)-3-Hydroxybutanoyl-CoA + NADP+ <=> Acetoacetyl-CoA + NADPH + H+ (R01976, EC 1.1.1.157). Catalysed by 3-hydroxybutyryl-CoA dehydrogenase: paaH (KRH_02280), KRH_05090, KRH_19580.
- meso-2,3-Butanediol <=> (S)-Acetoin. meso-2,3-Butanediol + NAD+ <=> (S)-Acetoin + NADH + H+ (R10504, EC 1.1.1.-). Catalysed by (R,R)-butanediol dehydrogenase / meso-butanediol dehydrogenase / diacetyl reductase: KRH_22550.
